L-methionine biosynthesis via salvage pathway in Desulfomarina profundi

Class: Amino-acid biosynthesis. Proteins placed by automatic annotation (unreviewed entries).

Sub-pathway: L-methionine from S-methyl-5-thio-alpha-D-ribose 1-phosphate
Step 1 of 6: S-methyl-5-thioribose-1-phosphate isomerase (EC 5.3.1.23). Genes: mtnA (DGMP_01480, A0A8D5FFB7)
  5-(methylsulfanyl)-alpha-D-ribose 1-phosphate = 5-(methylsulfanyl)-D-ribulose 1-phosphate [RHEA:19989]
